Corynebacterium-Pseudopelargi (paromita98/RECONSTRUCTION-OF-GENOME-SCALE-METABOLIC-MODEL): stearate biosynthesis II (bacteria and plants)
Organism: Corynebacterium pseudopelargi
65 reactions and 3 genes.

reaction | equation | compartment | EC | gene rule | PMID
Butanoate:CoA ligase (AMP-forming) | ATP + CoA + Butyrate => PPi + H+ + AMP + Butyryl-CoA | cytosol | 6.2.1.3 | NZ_CP033898_1_2130584_2132251 | -
Palmitate:CoA ligase (AMP-forming) | ATP + CoA + Palmitate => PPi + H+ + AMP + Palmitoyl-CoA | cytosol | 6.2.1.3 | NZ_CP033898_1_2130584_2132251 | -
FACOAL140(ISO) | ATP + CoA + fa1 => PPi + AMP + fa1coa | cytosol | 6.2.1.3 | NZ_CP033898_1_2130584_2132251 | -
FACOAL150(anteiso) | ATP + CoA + fa4 => PPi + AMP + fa4coa | cytosol | 6.2.1.3 | NZ_CP033898_1_2130584_2132251 | -
FACOAL150(ISO) | ATP + CoA + fa3 => PPi + AMP + fa3coa | cytosol | 6.2.1.3 | NZ_CP033898_1_2130584_2132251 | -
FACOAL160(ISO) | ATP + CoA + fa6 => PPi + AMP + fa6coa | cytosol | 6.2.1.3 | NZ_CP033898_1_2130584_2132251 | -
FACOAL170(anteiso) | ATP + CoA + fa12 => PPi + AMP + fa12coa | cytosol | 6.2.1.3 | NZ_CP033898_1_2130584_2132251 | -
FACOAL170(ISO) | ATP + CoA + fa11 => PPi + AMP + fa11coa | cytosol | 6.2.1.3 | NZ_CP033898_1_2130584_2132251 | -
Butyryl-[acyl-carrier protein]:malonyl-CoA C-acyltransferase(decarboxylating, oxoacyl- and enoyl-reducing) | H+ + NADH + But-2-enoyl-[acyl-carrier protein] => NAD + Butyryl-ACP | cytosol | 2.3.1.85, 2.3.1.86 | NZ_CP033898_1_502691_511651 | -
butyryl-[acyl-carrier protein]:malonyl-[acyl-carrier-protein] C-acyltransferase (decarboxylating) | H+ + Butyryl-ACP + Malonyl-acyl-carrierprotein- => CO2 + 3-Oxohexanoyl-[acp] + ACP | cytosol | 2.3.1.85, 2.3.1.86 | NZ_CP033898_1_502691_511651 | -
(3R)-3-Hydroxyhexanoyl-[acyl-carrier-protein]:NADP+ oxidoreductase | NADP + D-3-Hydroxyhexanoyl-[acp] <=> H+ + NADPH + 3-Oxohexanoyl-[acp] | cytosol | 2.3.1.85, 2.3.1.86 | NZ_CP033898_1_502691_511651 | -
Dodecanoyl-[acyl-carrier protein]:malonyl-CoA C-acyltransferase(decarboxylating, oxoacyl- and enoyl-reducing) | H+ + NADH + (2E)-Dodecenoyl-[acp] => NAD + Dodecanoyl-ACP | cytosol | 2.3.1.85, 2.3.1.86 | NZ_CP033898_1_502691_511651 | -
dodecanoyl-[acyl-carrier-protein]:malonyl-[acyl-carrier-protein] C-acyltransferase (decarboxylating) | H+ + Dodecanoyl-ACP + Malonyl-acyl-carrierprotein- => CO2 + 3-oxotetradecanoyl-acp + ACP | cytosol | 2.3.1.85, 2.3.1.86 | NZ_CP033898_1_502691_511651 | -
(3R)-3-Hydroxytetradecanoyl-[acyl-carrier-protein]:NADP+ oxidoreductase | NADP + HMA <=> H+ + NADPH + 3-oxotetradecanoyl-acp | cytosol | 2.3.1.85, 2.3.1.86 | NZ_CP033898_1_502691_511651 | -
Dodecanoyl-[acyl-carrier-protein] hydrolase | H2O + Dodecanoyl-ACP => H+ + ACP + ddca | cytosol | 3.1.2.21 | NZ_CP033898_1_121171_118997 | -
acyl-coenzyme A ligase | ATP + CoA + ddca => PPi + H+ + AMP + Lauroyl-CoA | cytosol | 6.2.1.3 | NZ_CP033898_1_2130584_2132251 | -
(3R)-3-Hydroxybutanoyl-[acyl-carrier-protein] hydro-lyase | D-3-Hydroxyhexanoyl-[acp] <=> H2O + (2E)-Hexenoyl-[acp] | cytosol | 2.3.1.85, 2.3.1.86 | NZ_CP033898_1_502691_511651 | -
Hexanoyl-[acyl-carrier protein]:malonyl-CoA C-acyltransferase(decarboxylating, oxoacyl- and enoyl-reducing) | H+ + NADH + (2E)-Hexenoyl-[acp] => NAD + Hexanoyl-ACP | cytosol | 2.3.1.85, 2.3.1.86 | NZ_CP033898_1_502691_511651 | -
hexanoyl-[acyl-carrier protein]:malonyl-[acyl-carrier-protein] C-acyltransferase (decarboxylating) | H+ + Hexanoyl-ACP + Malonyl-acyl-carrierprotein- => CO2 + 3-oxooctanoyl-acp + ACP | cytosol | 2.3.1.85, 2.3.1.86 | NZ_CP033898_1_502691_511651 | -
(3R)-3-Hydroxyoctanoyl-[acyl-carrier-protein]:NADP+ oxidoreductase | NADP + (R)-3-Hydroxyoctanoyl-[acyl-carrier protein] <=> H+ + NADPH + 3-oxooctanoyl-acp | cytosol | 2.3.1.85, 2.3.1.86 | NZ_CP033898_1_502691_511651 | -
(3R)-3-Hydroxypalmitoyl-[acyl-carrier-protein] hydro-lyase | R-3-hydroxypalmitoyl-acyl-carrierprotein- <=> H2O + (2E)-Hexadecenoyl-[acp] | cytosol | 2.3.1.85, 2.3.1.86 | NZ_CP033898_1_502691_511651 | -
Hexadecanoyl-[acyl-carrier protein]:malonyl-CoA C-acyltransferase(decarboxylating, oxoacyl- and enoyl-reducing) | H+ + NADH + (2E)-Hexadecenoyl-[acp] => NAD + hexadecanoyl-acp | cytosol | 2.3.1.85, 2.3.1.86 | NZ_CP033898_1_502691_511651 | -
(3R)-3-Hydroxybutanoyl-[acyl-carrier-protein] hydro-lyase | (R)-3-Hydroxyoctanoyl-[acyl-carrier protein] => H2O + (2E)-Octenoyl-[acp] | cytosol | 2.3.1.85, 2.3.1.86 | NZ_CP033898_1_502691_511651 | -
Octanoyl-[acyl-carrier protein]:malonyl-CoA C-acyltransferase(decarboxylating, oxoacyl- and enoyl-reducing) | H+ + NADH + (2E)-Octenoyl-[acp] => NAD + Octanoyl-ACP | cytosol | 2.3.1.85, 2.3.1.86 | NZ_CP033898_1_502691_511651 | -
Octanoyl-[acyl-carrier protein]:malonyl-[acyl-carrier-protein] C-acyltransferase (decarboxylating) | H+ + Octanoyl-ACP + Malonyl-acyl-carrierprotein- => CO2 + 3-oxodecanoyl-acp + ACP | cytosol | 2.3.1.85, 2.3.1.86 | NZ_CP033898_1_502691_511651 | -
(3R)-3-Hydroxydecanoyl-[acyl-carrier-protein]:NADP+ oxidoreductase | H+ + NADPH + 3-oxodecanoyl-acp => NADP + (R)-3-Hydroxydecanoyl-[acyl-carrier protein] | cytosol | 2.3.1.85, 2.3.1.86 | NZ_CP033898_1_502691_511651 | -
(3R)-3-Hydroxybutanoyl-[acyl-carrier-protein] hydro-lyase | (R)-3-Hydroxydecanoyl-[acyl-carrier protein] <=> H2O + (2E)-Decenoyl-[acp] | cytosol | 2.3.1.85, 2.3.1.86 | NZ_CP033898_1_502691_511651 | -
Decanoyl-[acyl-carrier protein]:malonyl-CoA C-acyltransferase(decarboxylating, oxoacyl- and enoyl-reducing) | H+ + NADH + (2E)-Decenoyl-[acp] => NAD + Decanoyl-ACP | cytosol | 2.3.1.85, 2.3.1.86 | NZ_CP033898_1_502691_511651 | -
Decanoyl-[acyl-carrier protein]:malonyl-[acyl-carrier-protein] C-acyltransferase (decarboxylating) | H+ + Decanoyl-ACP + Malonyl-acyl-carrierprotein- => CO2 + 3-oxododecanoyl-acp + ACP | cytosol | 2.3.1.85, 2.3.1.86 | NZ_CP033898_1_502691_511651 | -
(3R)-3-Hydroxydodecanoyl-[acyl-carrier-protein]:NADP+ oxidoreductase | NADP + D-3-Hydroxydodecanoyl-[acp] <=> H+ + NADPH + 3-oxododecanoyl-acp | cytosol | 2.3.1.85, 2.3.1.86 | NZ_CP033898_1_502691_511651 | -
fatty-acyl-ACP hydrolase | H2O + Decanoyl-ACP => H+ + ACP + Decanoate | cytosol | 3.1.2.14 | - | -
fatty-acid--CoA ligase (decanoate), peroxisomal | ATP + CoA + Decanoate => PPi + H+ + AMP + Decanoyl-CoA | cytosol | 6.2.1.3 | NZ_CP033898_1_2130584_2132251 | -
fatty-acyl-ACP hydrolase | H2O + Octanoyl-ACP => H+ + ACP + octanoate | cytosol | 3.1.2.14 | - | -
octanoyl-CoA ligase | ATP + CoA + octanoate => PPi + H+ + AMP + Octanoyl-CoA | cytosol | 6.2.1.3 | NZ_CP033898_1_2130584_2132251 | -
(3R)-3-Hydroxypalmitoyl-[acyl-carrier-protein] hydro-lyase | HMA <=> H2O + (2E)-Tetradecenoyl-[acp] | cytosol | 2.3.1.85, 2.3.1.86 | NZ_CP033898_1_502691_511651 | -
Tetradecanoyl-[acyl-carrier protein]:malonyl-CoA C-acyltransferase(decarboxylating, oxoacyl- and enoyl-reducing) | H+ + NADH + (2E)-Tetradecenoyl-[acp] => NAD + Myristoyl-ACP | cytosol | 2.3.1.85, 2.3.1.86 | NZ_CP033898_1_502691_511651 | -
Tetradecanoyl-[acyl-carrier protein]:malonyl-[acyl-carrier-protein] C-acyltransferase (decarboxylating) | H+ + Myristoyl-ACP + Malonyl-acyl-carrierprotein- => CO2 + 3-oxohexadecanoyl-acp + ACP | cytosol | 2.3.1.85, 2.3.1.86 | NZ_CP033898_1_502691_511651 | -
(3R)-3-Hydroxypalmitoyl-[acyl-carrier-protein]:NADP+ oxidoreductase | NADP + R-3-hydroxypalmitoyl-acyl-carrierprotein- <=> H+ + NADPH + 3-oxohexadecanoyl-acp | cytosol | 2.3.1.85, 2.3.1.86 | NZ_CP033898_1_502691_511651 | -
fatty-acyl-ACP hydrolase | H2O + Myristoyl-ACP => H+ + ACP + Myristic acid | cytosol | 3.1.2.14 | - | -
acyl-coenzyme A ligase | ATP + CoA + Myristic acid => PPi + H+ + AMP + Myristoyl-CoA | cytosol | 6.2.1.3 | NZ_CP033898_1_2130584_2132251 | -
(3R)-3-Hydroxybutanoyl-[acyl-carrier protein]:NADP+ oxidoreductase | NADP + (R)-3-Hydroxybutanoyl-[acyl-carrier protein] <=> H+ + NADPH + Acetoacetyl-ACP | cytosol | 2.3.1.85, 2.3.1.86 | NZ_CP033898_1_502691_511651 | -
Acyl-[acyl-carrier-protein]:malonyl-[acyl-carrier-protein] C-acyltransferase (decarboxylating) | H+ + Malonyl-acyl-carrierprotein- + Acetyl-ACP => CO2 + Acetoacetyl-ACP + ACP | cytosol | 2.3.1.85, 2.3.1.86 | NZ_CP033898_1_502691_511651 | -
fatty-acid-CoA ligase (decanoate transport via vectoral Co-A coupling) | ATP [cytosol] + CoA [cytosol] + H+ [extracellular space] + Decanoate [extracellular space] => PPi [cytosol] + 2 H+ [cytosol] + AMP [cytosol] + Decanoyl-CoA [cytosol] | several | 6.2.1.3 | NZ_CP033898_1_2130584_2132251 | -
fatty-acid-CoA ligase (dodecanoate transport via vectoral Co-A coupling) | ATP [cytosol] + CoA [cytosol] + H+ [extracellular space] + ddca [extracellular space] => PPi [cytosol] + 2 H+ [cytosol] + AMP [cytosol] + Lauroyl-CoA [cytosol] | several | 6.2.1.3 | NZ_CP033898_1_2130584_2132251 | -
fatty-acid-CoA ligase (tetradecanoate transport via vectoral Co-A coupling) | ATP [cytosol] + CoA [cytosol] + H+ [extracellular space] + Myristic acid [extracellular space] => PPi [cytosol] + 2 H+ [cytosol] + AMP [cytosol] + Myristoyl-CoA [cytosol] | several | 6.2.1.3 | NZ_CP033898_1_2130584_2132251 | -
fatty-acid-CoA ligase (tetradecenoate transport via vectoral Co-A coupling) | ATP [cytosol] + CoA [cytosol] + H+ [extracellular space] + tetradecenoate [extracellular space] => PPi [cytosol] + H+ [cytosol] + AMP [cytosol] + Tetradecenoyl-CoA [cytosol] | several | 6.2.1.3 | NZ_CP033898_1_2130584_2132251 | -
fatty-acid-CoA ligase (hexadecanoate transport via vectoral Co-A coupling) | ATP [cytosol] + CoA [cytosol] + H+ [extracellular space] + Palmitate [extracellular space] => PPi [cytosol] + 2 H+ [cytosol] + AMP [cytosol] + Palmitoyl-CoA [cytosol] | several | 6.2.1.3 | NZ_CP033898_1_2130584_2132251 | -
fatty-acid-CoA ligase (hexadecenoate transport via vectoral Co-A coupling) | ATP [cytosol] + CoA [cytosol] + H+ [extracellular space] + hexadecenoate [extracellular space] => PPi [cytosol] + H+ [cytosol] + AMP [cytosol] + Hexadecenoyl-CoA [cytosol] | several | 6.2.1.3 | NZ_CP033898_1_2130584_2132251 | -
fatty-acid-CoA ligase (octadecanoate transport via vectoral Co-A coupling) | ATP [cytosol] + CoA [cytosol] + H+ [extracellular space] + ocdca [extracellular space] => PPi [cytosol] + 2 H+ [cytosol] + AMP [cytosol] + strcoa [cytosol] | several | 6.2.1.3 | NZ_CP033898_1_2130584_2132251 | -
fatty-acid-CoA ligase (octadecenoate transport via vectoral Co-A coupling) | ATP [cytosol] + CoA [cytosol] + H+ [extracellular space] + octadecenoate [extracellular space] => PPi [cytosol] + H+ [cytosol] + AMP [cytosol] + Octadecenoyl-CoA [cytosol] | several | 6.2.1.3 | NZ_CP033898_1_2130584_2132251 | -
fatty-acid-CoA ligase (hexanoate transport via vectoral Co-A coupling) | ATP [cytosol] + CoA [cytosol] + H+ [extracellular space] + Hexanoate [extracellular space] => PPi [cytosol] + 2 H+ [cytosol] + AMP [cytosol] + Hexanoyl-CoA [cytosol] | several | 6.2.1.3 | NZ_CP033898_1_2130584_2132251 | -
fatty-acid-CoA ligase (octanoate transport via vectoral Co-A coupling) | ATP [cytosol] + CoA [cytosol] + H+ [extracellular space] + octanoate [extracellular space] => PPi [cytosol] + 2 H+ [cytosol] + AMP [cytosol] + Octanoyl-CoA [cytosol] | several | 6.2.1.3 | NZ_CP033898_1_2130584_2132251 | -
fatty-acid--CoA ligase (octadecynoate) | ATP + CoA + octadecynoate => PPi + AMP + Octadecynoyl-CoA | cytosol | 6.2.1.3 | NZ_CP033898_1_2130584_2132251 | -
fatty-acyl-ACP hydrolase | H2O + Octadecanoyl-ACP => H+ + ACP + ocdca | cytosol | 3.1.2.14 | - | -
acyl-coenzyme A ligase | ATP + CoA + ocdca => PPi + H+ + AMP + strcoa | cytosol | 6.2.1.3 | NZ_CP033898_1_2130584_2132251 | -
fatty-acid--CoA ligase (Iso-C16:1) | ATP + CoA + Fatty acid (Iso-C16:1) <=> PPi + H+ + AMP + Iso-C16:1 CoA | cytosol | 6.2.1.3 | NZ_CP033898_1_2130584_2132251 | -
fatty-acid--CoA ligase (anteiso-C17:1) | ATP + CoA + Fatty acid (Anteiso-C17:1) <=> PPi + H+ + AMP + Anteiso-C17:1 CoA | cytosol | 6.2.1.3 | NZ_CP033898_1_2130584_2132251 | -
fatty-acid--CoA ligase (Iso-C17:1) | ATP + CoA + Fatty acid (Iso-C17:1) <=> PPi + H+ + AMP + Iso-C17:1 CoA | cytosol | 6.2.1.3 | NZ_CP033898_1_2130584_2132251 | -
fatty-acid--CoA ligase (Iso-C14:0) | ATP + CoA + fa1 => PPi + AMP + Iso-C14:0 CoA | cytosol | 6.2.1.3 | NZ_CP033898_1_2130584_2132251 | -
fatty-acid--CoA ligase (anteiso-C15:0) | ATP + CoA + fa4 => PPi + AMP + Anteiso-C15:0 CoA | cytosol | 6.2.1.3 | NZ_CP033898_1_2130584_2132251 | -
fatty-acid--CoA ligase (Iso-C15:0) | ATP + CoA + fa3 => PPi + AMP + Iso-C15:0 CoA | cytosol | 6.2.1.3 | NZ_CP033898_1_2130584_2132251 | -
fatty-acid--CoA ligase (Iso-C16:0) | ATP + CoA + fa6 => PPi + AMP + Iso-C16:0 CoA | cytosol | 6.2.1.3 | NZ_CP033898_1_2130584_2132251 | -
fatty-acid--CoA ligase (Iso-C17:0) | ATP + CoA + fa11 => PPi + AMP + Iso-C17:0 CoA | cytosol | 6.2.1.3 | NZ_CP033898_1_2130584_2132251 | -
acyl coa transferase (c18:1(c9)) | ATP + CoA + Oleate => PPi + H+ + AMP + cis-octadec-9-enoyl-coa | cytosol | 6.2.1.3 | NZ_CP033898_1_2130584_2132251 | -
RXN-9548 | H2O + Stearoyl-[acyl-carrier protein] => H+ + ACP + ocdca | cytosol | 3.1.2.14 | - | -

Genes: NZ_CP033898_1_2130584_2132251, NZ_CP033898_1_502691_511651, NZ_CP033898_1_121171_118997